MapMan bin: Clade-specific metabolism > Brassicaceae > glucosinolate biosynthesis > benzenic and indolic core structure
Species: Brassica napus
Database: MapMan bin assignment (PLAZA 5.0)
Identifier: 30.1.1.6
Parent bin: Clade-specific metabolism > Brassicaceae > glucosinolate biosynthesis
Child terms with annotated genes: Clade-specific metabolism > Brassicaceae > glucosinolate biosynthesis > benzenic and indolic core structure > phenylalanine N-monooxygenase (3); Clade-specific metabolism > Brassicaceae > glucosinolate biosynthesis > benzenic and indolic core structure > tryptophan N-monooxygenase (8); Clade-specific metabolism > Brassicaceae > glucosinolate biosynthesis > benzenic and indolic core structure > aldoxime oxidase (2); Clade-specific metabolism > Brassicaceae > glucosinolate biosynthesis > benzenic and indolic core structure > glutathione S-transferase (6); Clade-specific metabolism > Brassicaceae > glucosinolate biosynthesis > benzenic and indolic core structure > S-glycosyl transferase (2)

Clade-specific metabolism > Brassicaceae > glucosinolate biosynthesis > benzenic and indolic core structure > phenylalanine N-monooxygenase (3):
A10p30930, C02p02240, C09p71440

Clade-specific metabolism > Brassicaceae > glucosinolate biosynthesis > benzenic and indolic core structure > tryptophan N-monooxygenase (8):
C03p78580 A08p23180 C01p00950 A03p65780 C04p51400 C07p62760 A01p00830 A04p16820

Clade-specific metabolism > Brassicaceae > glucosinolate biosynthesis > benzenic and indolic core structure > aldoxime oxidase (2):
- C08p09360
- A08p07750

Clade-specific metabolism > Brassicaceae > glucosinolate biosynthesis > benzenic and indolic core structure > glutathione S-transferase (6):
A03p17220, A03p17230, A04p23570, C03p20330, C03p20340, C04p60000

Clade-specific metabolism > Brassicaceae > glucosinolate biosynthesis > benzenic and indolic core structure > S-glycosyl transferase (2):
- A09p40790
- C05p23200
